Organism: Clostridium cylindrosporum DSM 605. Proteins placed by automatic annotation (unreviewed entries).

Sub-pathway: S-adenosylmethioninamine from S-adenosyl-L-methionine
Step 1 of 1: adenosylmethionine decarboxylase (EC 4.1.1.50). Genes: speD (CLCY_6c00650, A0A0J8DG20)
  S-adenosyl-L-methionine + H(+) = S-adenosyl 3-(methylsulfanyl)propylamine + CO2 [RHEA:15981]

Pathway: S-adenosylmethioninamine biosynthesis (amine and polyamine biosynthesis) in Clostridium cylindrosporum DSM 605.
